FMN biosynthesis in Metallosphaera cuprina Ar-4

Class: Cofactor biosynthesis. Proteins placed by automatic annotation (unreviewed entries).

Sub-pathway: FMN from riboflavin (CTP route)
Step 1 of 1: CTP-dependent riboflavin kinase (EC 2.7.1.161). Genes: ribK (Mcup_0491, F4G099)
  riboflavin + CTP = CDP + FMN + H(+) [RHEA:25021]
